FMN biosynthesis in Prauserella sediminis

Class: Cofactor biosynthesis. Proteins placed by automatic annotation (unreviewed entries).

Sub-pathway: FMN from riboflavin (ATP route)
Step 1 of 1: riboflavin kinase (EC 2.7.1.26); FAD synthase (EC 2.7.7.2). Genes: FB384_004039 (A0A839XVK5)
  riboflavin + ATP = FMN + ADP + H(+) [RHEA:14357]
  FMN + ATP + H(+) = FAD + diphosphate [RHEA:17237]
